# Protein modification > targeting peptide maturation > mitochondrion > IMP inner mitochondrial membrane signal peptidase heterodimer > component IMP1

Organism: Calamus simplicifolius
Source: MapMan bin assignment (PLAZA 5.0)

Genes assigned to this bin (1):
- CALSI_Maker00029868

Identifier: 18.11.2.1.1
Parent bin: Protein modification > targeting peptide maturation > mitochondrion > IMP inner mitochondrial membrane signal peptidase heterodimer
